L-tryptophan biosynthesis in Pelagimonas varians

Class: Amino-acid biosynthesis. Proteins placed by automatic annotation (unreviewed entries).

Sub-pathway: L-tryptophan from chorismate
Step 1 of 5: anthranilate synthase (EC 4.1.3.27). Genes: trpE (PEV8663_01354, A0A238K6F7)
  chorismate + L-glutamine = anthranilate + pyruvate + L-glutamate + H(+) [RHEA:21732]
Step 2 of 5: anthranilate phosphoribosyltransferase (EC 2.4.2.18). Genes: trpD (PEV8663_00397, A0A238JVB2)
  N-(5-phospho-beta-D-ribosyl)anthranilate + diphosphate = 5-phospho-alpha-D-ribose 1-diphosphate + anthranilate [RHEA:11768]
Step 3 of 5: phosphoribosylanthranilate isomerase (EC 5.3.1.24). Genes: trpF (PEV8663_00692, A0A238JZK5)
  N-(5-phospho-beta-D-ribosyl)anthranilate = 1-(2-carboxyphenylamino)-1-deoxy-D-ribulose 5-phosphate [RHEA:21540]
Step 4 of 5: indole-3-glycerol-phosphate synthase (EC 4.1.1.48). Genes: trpC (PEV8663_00399, A0A238JWD3)
  1-(2-carboxyphenylamino)-1-deoxy-D-ribulose 5-phosphate + H(+) = (1S,2R)-1-C-(indol-3-yl)glycerol 3-phosphate + CO2 + H2O [RHEA:23476]
Step 5 of 5: tryptophan synthase (EC 4.2.1.20). Genes: trpB_1 (PEV8663_01669, A0A238KBC4), trpB_2 (PEV8663_03336, A0A238KUW6), trpA (PEV8663_03326, A0A238KWW1)
  (1S,2R)-1-C-(indol-3-yl)glycerol 3-phosphate + L-serine = D-glyceraldehyde 3-phosphate + L-tryptophan + H2O [RHEA:10532]
